A KEGG organism pathway
Organism: Rathayibacter sp. VKM Ac-2759 (Prokaryotes > Bacteria > Actinomycetota > Rathayibacter)
Derived from the reference map by orthology, which does not show that the pathway is active here.
Only part of this genome's gene assignments is listed here.

Reactions
(Indol-3-yl)acetamide => Indole-3-acetate. (Indol-3-yl)acetamide + H2O <=> Indole-3-acetate + Ammonia (R03096, EC 3.5.1.4). Catalysed by amidase: GSU68_03430, GSU68_10225.
2-Oxoadipate => Glutaryl-CoA. 2-Oxoadipate + CoA + NAD+ <=> Glutaryl-CoA + CO2 + NADH + H+ (R01933, EC 1.2.1.-). Catalysed by dihydrolipoyl dehydrogenase: lpdA (GSU68_00660), lpdA (GSU68_09235).
Glutaryl-CoA => Crotonoyl-CoA. Glutaryl-CoA + Electron-transferring flavoprotein <=> Crotonoyl-CoA + Reduced electron-transferring flavoprotein + CO2 (R02488, EC 1.3.8.6). Catalysed by glutaryl-CoA dehydrogenase: GSU68_12115.

Name of this pathway: Tryptophan metabolism - Rathayibacter sp. VKM Ac-2759
KEGG pathway rath00380
Class: Metabolism > Amino acid metabolism
